Arginine and proline metabolism - Mycolicibacterium psychrotolerans
KEGG pathway mpsc00330
Organism: Mycolicibacterium psychrotolerans (Prokaryotes > Bacteria > Actinomycetota > Mycolicibacterium)
Genes are placed on KEGG's reference pathway by orthology. The organism may not use every step.
Class: Metabolism > Amino acid metabolism

## Proline metabolism (module M00972, complete in this genome)
(1) L-Ornithine <=> L-Glutamate 5-semialdehyde. L-Ornithine + 2-Oxoglutarate <=> L-Glutamate 5-semialdehyde + L-Glutamate (R00667, EC 2.6.1.13). Catalysed by ornithine--oxo-acid transaminase: rocD (MPSYJ_53940).
(2) L-Glutamate 5-semialdehyde <=> (S)-1-Pyrroline-5-carboxylate. L-Glutamate 5-semialdehyde <=> (S)-1-Pyrroline-5-carboxylate + H2O (R03314). Non-enzymatic.
(3) (S)-1-Pyrroline-5-carboxylate <=> L-Proline. L-Proline + NAD+ <=> (S)-1-Pyrroline-5-carboxylate + NADH + H+ (R01248, EC 1.5.1.2). Catalysed by pyrroline-5-carboxylate reductase: proC (MPSYJ_02440). Alternatively: L-Proline + NADP+ <=> (S)-1-Pyrroline-5-carboxylate + NADPH + H+ (R01251, EC 1.5.1.2). Catalysed by pyrroline-5-carboxylate reductase: proC.
(4) L-Proline => (S)-1-Pyrroline-5-carboxylate. L-Proline + Quinone <=> (S)-1-Pyrroline-5-carboxylate + Hydroquinone (R01253, EC 1.5.5.2). Catalysed by proline dehydrogenase: MPSYJ_23380.

## Proline biosynthesis, glutamate => proline (module M00015, complete in this genome)
(1) L-Glutamate => L-Glutamyl 5-phosphate. ATP + L-Glutamate <=> ADP + L-Glutamyl 5-phosphate (R00239, EC 2.7.2.11). Catalysed by glutamate 5-kinase: proB (MPSYJ_28380).
(2) L-Glutamyl 5-phosphate => L-Glutamate 5-semialdehyde. L-Glutamate 5-semialdehyde + Orthophosphate + NADP+ <=> L-Glutamyl 5-phosphate + NADPH + H+ (R03313, EC 1.2.1.41). Catalysed by glutamate-5-semialdehyde dehydrogenase: proA (MPSYJ_28480).
(3) L-Glutamate 5-semialdehyde <=> (S)-1-Pyrroline-5-carboxylate. L-Glutamate 5-semialdehyde <=> (S)-1-Pyrroline-5-carboxylate + H2O (R03314). Non-enzymatic.
(4) (S)-1-Pyrroline-5-carboxylate <=> L-Proline. Reaction R01251 (proC), as in step 3 of module M00972.

## Polyamine biosynthesis, arginine => ornithine => putrescine (module M00134, complete in this genome)
(1) L-Arginine => L-Ornithine. L-Arginine + 2 H2O <=> L-Ornithine + CO2 + 2 Ammonia (R13308, EC 3.5.3.27). Catalysed by arginine dihydrolase: MPSYJ_53930.
(2) L-Ornithine => Putrescine. L-Ornithine <=> Putrescine + CO2 (R00670, EC 4.1.1.17). Catalysed by ornithine decarboxylase: MPSYJ_19870.

## Polyamine biosynthesis, arginine => agmatine => putrescine => spermidine (module M00133, partly present)
(1) L-Arginine => Agmatine. L-Arginine <=> Agmatine + CO2 (R00566, EC 4.1.1.19). Catalysed by arginine decarboxylase: MPSYJ_07620, MPSYJ_34580.
(2) Agmatine => Putrescine. Agmatine + H2O <=> Putrescine + Urea (R01157, EC 3.5.3.11). Catalysed by agmatinase: MPSYJ_02620, speB_1 (MPSYJ_35380).
(3) New starting compound: S-Adenosyl-L-methionine => S-Adenosylmethioninamine. Reaction R00178. No gene is listed for this step.
(4) S-Adenosylmethioninamine + Putrescine => Spermidine. Reaction R01920. No gene is listed for this step.

## GABA biosynthesis, eukaryotes, putrescine => GABA (module M00135, partly present)
(1) Putrescine => N-Acetylputrescine. Reaction R01156. No gene is listed for this step.
(2) N-Acetylputrescine => N4-Acetylaminobutanal. N-Acetylputrescine + H2O + Oxygen <=> N4-Acetylaminobutanal + Ammonia + Hydrogen peroxide (R04025, EC 1.4.3.4). Catalysed by monoamine oxidase: MPSYJ_13600, MPSYJ_21470, MPSYJ_47910.
(3) N4-Acetylaminobutanal => 4-Acetamidobutanoate. N4-Acetylaminobutanal + NAD+ + H2O <=> 4-Acetamidobutanoate + NADH + H+ (R05050, EC 1.2.1.3). Catalysed by aldehyde dehydrogenase (NAD+): MPSYJ_06460, MPSYJ_07710, MPSYJ_17040, MPSYJ_19090, MPSYJ_26520, MPSYJ_33960.
(4) 4-Acetamidobutanoate => 4-Aminobutanoate. Reaction R01987. No gene is listed for this step.

## Further reactions
L-Glutamate 5-semialdehyde => L-Glutamate. L-Glutamate 5-semialdehyde + NADP+ + H2O <=> L-Glutamate + NADPH + H+ (R13148, EC 1.2.1.88). Catalysed by 1-pyrroline-5-carboxylate dehydrogenase: pruA (MPSYJ_23370).
4-Guanidinobutanamide => 4-Guanidinobutanoate. 4-Guanidinobutanamide + H2O <=> 4-Guanidinobutanoate + Ammonia (R03180, EC 3.5.1.4). Catalysed by amidase: MPSYJ_10290, MPSYJ_29440, MPSYJ_35100, MPSYJ_44530.
N-Carbamoylputrescine => Putrescine. N-Carbamoylputrescine + H2O <=> Putrescine + CO2 + Ammonia (R01152, EC 3.5.1.53). Catalysed by N-carbamoylputrescine amidase: MPSYJ_54900.
4-Aminobutyraldehyde => 4-Aminobutanoate. 4-Aminobutyraldehyde + NADP+ + H2O <=> 4-Aminobutanoate + NADPH + H+ (R01986, EC 1.2.1.3). Catalysed by aldehyde dehydrogenase (NAD+): MPSYJ_06460, MPSYJ_07710, MPSYJ_17040, MPSYJ_19090, MPSYJ_26520, MPSYJ_33960.
4-Aminobutyraldehyde => 4-Aminobutanoate. 4-Aminobutyraldehyde + NAD+ + H2O <=> 4-Aminobutanoate + NADH + H+ (R02549, EC 1.2.1.3). Catalysed by aldehyde dehydrogenase (NAD+): MPSYJ_06460, MPSYJ_07710, MPSYJ_17040, MPSYJ_19090, MPSYJ_26520, MPSYJ_33960.
Creatinine => N-Methylhydantoin. Creatinine + H2O <=> N-Methylhydantoin + Ammonia (R02922, EC 3.5.4.21). Catalysed by cytosine/creatinine deaminase: MPSYJ_27660.
L-Glutamate 5-semialdehyde => L-Glutamate. L-Glutamate 5-semialdehyde + NAD+ + H2O <=> L-Glutamate + NADH + H+ (R00245, EC 1.2.1.88). Catalysed by 1-pyrroline-5-carboxylate dehydrogenase: pruA.
(S)-1-Pyrroline-5-carboxylate => L-Glutamate. (S)-1-Pyrroline-5-carboxylate + NAD+ + 2 H2O <=> L-Glutamate + NADH + H+ (R00707, EC 1.2.1.88). Catalysed by 1-pyrroline-5-carboxylate dehydrogenase: pruA.
L-1-Pyrroline-3-hydroxy-5-carboxylate => Hydroxyproline. Hydroxyproline + NAD+ <=> L-1-Pyrroline-3-hydroxy-5-carboxylate + NADH + H+ (R03291, EC 1.5.1.2). Catalysed by pyrroline-5-carboxylate reductase: proC.
L-1-Pyrroline-3-hydroxy-5-carboxylate => Hydroxyproline. Hydroxyproline + NADP+ <=> L-1-Pyrroline-3-hydroxy-5-carboxylate + NADPH + H+ (R03293, EC 1.5.1.2). Catalysed by pyrroline-5-carboxylate reductase: proC.
L-4-Hydroxyglutamate semialdehyde => L-erythro-4-Hydroxyglutamate. L-erythro-4-Hydroxyglutamate + NADH + H+ <=> L-4-Hydroxyglutamate semialdehyde + NAD+ + H2O (R05051, EC 1.2.1.88). Catalysed by 1-pyrroline-5-carboxylate dehydrogenase: pruA.
L-1-Pyrroline-3-hydroxy-5-carboxylate => L-erythro-4-Hydroxyglutamate. L-1-Pyrroline-3-hydroxy-5-carboxylate + NAD+ + 2 H2O <=> L-erythro-4-Hydroxyglutamate + NADH + H+ (R04444, EC 1.2.1.88). Catalysed by 1-pyrroline-5-carboxylate dehydrogenase: pruA.
L-1-Pyrroline-3-hydroxy-5-carboxylate => L-erythro-4-Hydroxyglutamate. L-1-Pyrroline-3-hydroxy-5-carboxylate + NADP+ + 2 H2O <=> L-erythro-4-Hydroxyglutamate + NADPH + H+ (R04445, EC 1.2.1.88). Catalysed by 1-pyrroline-5-carboxylate dehydrogenase: pruA.
Peptide => L-Proline. Peptide + H2O <=> L-Proline + Peptide (R00135, EC 3.4.11.5). Catalysed by proline iminopeptidase: MPSYJ_24340.

## Other genes on the map
speB_2 (MPSYJ_55000): agmatinase [K25365; EC 3.5.3.7, 3.5.3.10]

## Modules complete in this genome
Polyamine biosynthesis, arginine => ornithine => putrescine (M00134)
Proline biosynthesis, glutamate => proline (M00015)
Proline degradation, proline => glutamate (M00970)
Proline metabolism (M00972)
